CDP-diacylglycerol biosynthesis in Bipolaris oryzae ATCC 44560

Class: Phospholipid metabolism. Proteins placed by automatic annotation (unreviewed entries).

Sub-pathway: CDP-diacylglycerol from sn-glycerol 3-phosphate
Step 3 of 3: phosphatidate cytidylyltransferase (EC 2.7.7.41). Genes: COCMIDRAFT_8234 (W6YRV3)
  a 1,2-diacyl-sn-glycero-3-phosphate + CTP + H(+) = a CDP-1,2-diacyl-sn-glycerol + diphosphate [RHEA:16229]

Not placed at a step:
Other members. Genes: COCMIDRAFT_8790 (W6YQ42)
